Organism: Kryptolebias marmoratus. Proteins placed by automatic annotation (unreviewed entries).

Other members. Genes: ENSKMAG00000000760.1 (A0A3Q2ZBP2), ENSKMAG00000009812.1 (A0A3Q3AAW4), ENSKMAG00000007127.1 (A0A3Q3AE73)

Pathway: protein neddylation (protein modification) in Kryptolebias marmoratus.
